# A0A317Y1U5
Organism: Zea mays

Ligands in cell-cell communication lists:
- B6U4D1: listed by PlantPhoneDB; from orthologs